Tetrahydrofolate biosynthesis in Bipolaris maydis ATCC 48331

Class: Cofactor biosynthesis. Proteins placed by automatic annotation (unreviewed entries).

Sub-pathway: 4-aminobenzoate from chorismate
Step 1 of 2: aminodeoxychorismate synthase (EC 2.6.1.85). Genes: COCC4DRAFT_70899 (N4XDR2)
  chorismate + L-glutamine = 4-amino-4-deoxychorismate + L-glutamate [RHEA:11672]

Sub-pathway: 7,8-dihydrofolate from 2-amino-4-hydroxy-6-hydroxymethyl-7,8-dihydropteridine diphosphate and 4-aminobenzoate
Step 1 of 2: dihydropteroate synthase (EC 2.5.1.15); 2-amino-4-hydroxy-6-hydroxymethyldihydropteridine diphosphokinase (EC 2.7.6.3); dihydroneopterin aldolase (EC 4.1.2.25). Genes: COCC4DRAFT_83193 (N4WRX8)
  (7,8-dihydropterin-6-yl)methyl diphosphate + 4-aminobenzoate = 7,8-dihydropteroate + diphosphate [RHEA:19949]
  6-hydroxymethyl-7,8-dihydropterin + ATP = (7,8-dihydropterin-6-yl)methyl diphosphate + AMP + H(+) [RHEA:11412]
  7,8-dihydroneopterin = 6-hydroxymethyl-7,8-dihydropterin + glycolaldehyde [RHEA:10540]

Not placed at a step:
Other members. Genes: COCC4DRAFT_34772 (N4X332)
